One subsystem of AGORA2 Clostridium beijerinckii G117, a genome-scale metabolic model of Clostridium beijerinckii G117, version 2.01: 4 reactions and 16 genes.

1. CDP-3,6-dideoxy-D-glucose 2-epimerase
   CDP-3,6-dideoxy-D-glucose ⇌ CDP-3,6-dideoxy-D-mannose  (cytosol)
   Genes: WP_017211317.1 or A599_RS0115470 or A599_RS0107140 or WP_017211261.1 or wecB [WP_011967759.1]

2. Glucose-1-Phosphate Thymidylyltransferase, EC 2.7.7.24
   dTTP + D-Glucose 1-phosphate + H+ → dTDP-glucose(2-) + Diphosphate  (cytosol)
   Genes: WP_017210503.1 or WP_017210829.1 or A599_RS0110810 or A599_RS0112765

3. DTDPglucose 4, 6-Dehydratase, EC 4.2.1.46
   dTDP-glucose(2-) → dTDP-4-dehydro-6-deoxy-alpha-D-glucose(2-) + H2O  (cytosol)
   Genes: WP_017211588.1 or A599_RS0117025 or WP_017210826.1 or A599_RS0112750 or A599_RS0112790

4. ATP:D-ribose-5-phosphate 1-phosphotransferase
   ATP + alpha-D-Ribose 5-phosphate ⇌ ADP + H+ + D-Ribose 1,5-bisphosphate  (cytosol)
   Genes: A599_RS0107180 or WP_017209894.1

Genes: WP_017211317.1, A599_RS0115470, A599_RS0107140, WP_017211261.1, wecB, WP_017210503.1, WP_017210829.1, A599_RS0110810, A599_RS0112765, A599_RS0107180, WP_017209894.1, WP_017211588.1, A599_RS0117025, WP_017210826.1, A599_RS0112750, A599_RS0112790

Subsystem: Nucleotide sugar metabolism